MapMan bin: Protein biosynthesis > ribosome biogenesis > large ribosomal subunit (LSU) > LSU processome > pre-60S ribosomal subunit nuclear export
Species: Elaeis guineensis
Database: MapMan bin assignment (PLAZA 5.0)
Identifier: 17.1.2.2.2
Parent bin: Protein biosynthesis > ribosome biogenesis > large ribosomal subunit (LSU) > LSU processome
Child terms with annotated genes: Protein biosynthesis > ribosome biogenesis > large ribosomal subunit (LSU) > LSU processome > pre-60S ribosomal subunit nuclear export > NOC export complexes (5); Protein biosynthesis > ribosome biogenesis > large ribosomal subunit (LSU) > LSU processome > pre-60S ribosomal subunit nuclear export > export factor (ARX1) (3); Protein biosynthesis > ribosome biogenesis > large ribosomal subunit (LSU) > LSU processome > pre-60S ribosomal subunit nuclear export > ATP-dependent export factor (MDN1) (2); Protein biosynthesis > ribosome biogenesis > large ribosomal subunit (LSU) > LSU processome > pre-60S ribosomal subunit nuclear export > export factor (MRT4) (2)

Protein biosynthesis > ribosome biogenesis > large ribosomal subunit (LSU) > LSU processome > pre-60S ribosomal subunit nuclear export > NOC export complexes (5):
- p5.00_sc00036_p0167
- p5.00_sc00111_p0025
- p5.00_sc00153_p0026
- p5.00_sc00159_p0033
- p5.00_sc00380_p0004

Protein biosynthesis > ribosome biogenesis > large ribosomal subunit (LSU) > LSU processome > pre-60S ribosomal subunit nuclear export > export factor (ARX1) (3):
p5.00_sc00033_p0045, p5.00_sc00121_p0016, p5.00_sc00435_p0008

Protein biosynthesis > ribosome biogenesis > large ribosomal subunit (LSU) > LSU processome > pre-60S ribosomal subunit nuclear export > ATP-dependent export factor (MDN1) (2):
p5.00_sc00150_p0025, p5.00_sc00150_p0026

Protein biosynthesis > ribosome biogenesis > large ribosomal subunit (LSU) > LSU processome > pre-60S ribosomal subunit nuclear export > export factor (MRT4) (2):
p5.00_sc00003_p0204 p5.00_sc01101_p0001
